A KEGG organism pathway
Organism: Streptomyces solicamelliae (Prokaryotes > Bacteria > Actinomycetota > Streptomyces)
Projected from a reference pathway through KEGG orthologs, so not all of it need apply to this organism.

Reaction sequence 1:
Step 1: Propanoyl-CoA => (S)-Methylmalonyl-CoA. ATP + Propanoyl-CoA + HCO3- <=> ADP + Orthophosphate + (S)-Methylmalonyl-CoA (R01859, EC 6.4.1.3). Catalysed by acetyl-CoA/propionyl-CoA/long-chain acyl-CoA carboxylase, biotin carboxylase, biotin carboxyl carrier protein: ABZO31_20855; propionyl-CoA/long-chain acyl-CoA carboxylase carboxyl transferase subunit: ABZO31_20900; acyl-CoA carboxylase epsilon subunit: ABZO31_11570, ABZO31_20895.
Step 2: (S)-Methylmalonyl-CoA => (R)-Methylmalonyl-CoA. (R)-Methylmalonyl-CoA <=> (S)-Methylmalonyl-CoA (R02765, EC 5.1.99.1). Catalysed by methylmalonyl-CoA/ethylmalonyl-CoA epimerase: mce (ABZO31_23190).
Step 3: (R)-Methylmalonyl-CoA <=> Succinyl-CoA (R00833, EC 5.4.99.2). Catalysed by methylmalonyl-CoA mutase: ABZO31_02315, scpA (ABZO31_02320); methylmalonyl-CoA mutase, N-terminal domain: ABZO31_20595.

Reaction sequence 2 (genes listed for only part of it):
Step 1: Acetyl-CoA + Oxaloacetate <=> Citrate. Citrate + CoA <=> Acetyl-CoA + H2O + Oxaloacetate (R00351, EC 2.3.3.1). Catalysed by citrate synthase: ABZO31_11410, ABZO31_14445.
Step 2: Citrate <=> cis-Aconitate. Citrate <=> cis-Aconitate + H2O (R01325, EC 4.2.1.3). Catalysed by aconitate hydratase A / 2-methylisocitrate dehydratase: acnA (ABZO31_25855).
Step 3: cis-Aconitate <=> Isocitrate. Isocitrate <=> cis-Aconitate + H2O (R01900, EC 4.2.1.3). Catalysed by aconitate hydratase A / 2-methylisocitrate dehydratase: acnA.
Step 4: Isocitrate => Glyoxylate. Reaction R00479. No gene is listed for this step.
Step 5: Acetyl-CoA + Glyoxylate <=> (S)-Malate. (S)-Malate + CoA <=> Acetyl-CoA + H2O + Glyoxylate (R00472, EC 2.3.3.9). Catalysed by malate synthase: aceB (ABZO31_26875).
Step 6: (S)-Malate <=> Oxaloacetate. (S)-Malate + NAD+ <=> Oxaloacetate + NADH + H+ (R00342, EC 1.1.1.37). Catalysed by malate dehydrogenase: ABZO31_20365.

Further reactions:
- Acetyl-CoA => Acetoacetyl-CoA. 2 Acetyl-CoA <=> CoA + Acetoacetyl-CoA (R00238, EC 2.3.1.9). Catalysed by acetyl-CoA C-acetyltransferase: ABZO31_01585, ABZO31_13025, ABZO31_19095, ABZO31_23195, ABZO31_27850.
- (2S)-Ethylmalonyl-CoA <=> (2R)-Ethylmalonyl-CoA (R09979, EC 5.1.99.1). Catalysed by methylmalonyl-CoA/ethylmalonyl-CoA epimerase: mce.
- (2R)-Ethylmalonyl-CoA <=> (2S)-Methylsuccinyl-CoA (R09292, EC 5.4.99.63). Catalysed by ethylmalonyl-CoA mutase: ABZO31_27310.
- 2-Phosphoglycolate => Glycolate. 2-Phosphoglycolate + H2O <=> Glycolate + Orthophosphate (R01334, EC 3.1.3.18). Catalysed by phosphoglycolate phosphatase: ABZO31_14700.
- Glycolate + Oxygen <=> Glyoxylate + Hydrogen peroxide (R00475, EC 1.1.3.15). Catalysed by glycolate dehydrogenase FAD-linked subunit: ABZO31_12275.
- Hydrogen peroxide => Oxygen. 2 Hydrogen peroxide <=> Oxygen + 2 H2O (R00009, EC 1.11.1.6). Catalysed by catalase: ABZO31_26790.
- Glycine => L-Serine. 5,10-Methylenetetrahydrofolate + Glycine + H2O <=> Tetrahydrofolate + L-Serine (R00945, EC 2.1.2.1). Catalysed by glycine hydroxymethyltransferase: glyA (ABZO31_20410), glyA (ABZO31_23020), glyA (ABZO31_23615).
- Glycine => Ammonia. Glycine + Tetrahydrofolate + NAD+ <=> 5,10-Methylenetetrahydrofolate + Ammonia + CO2 + NADH + H+ (R01221, EC 1.4.1.27). Catalysed by glycine cleavage system P protein (glycine dehydrogenase): gcvP (ABZO31_04305); dihydrolipoyl dehydrogenase: lpdA (ABZO31_08665), lpdA (ABZO31_16330); glycine cleavage system T protein (aminomethyltransferase): gcvT (ABZO31_23625); glycine cleavage system H protein: gcvH (ABZO31_23620).
- Glyoxylate => 2-Hydroxy-3-oxopropanoate. 2 Glyoxylate <=> 2-Hydroxy-3-oxopropanoate + CO2 (R00013, EC 4.1.1.47). Catalysed by tartronate-semialdehyde synthase: gcl (ABZO31_26775).
- 2-Oxoglutarate + Glyoxylate => 2-Hydroxy-3-oxoadipate. 2-Hydroxy-3-oxoadipate + CO2 <=> 2-Oxoglutarate + Glyoxylate (R00474, EC 2.2.1.5). Catalysed by multifunctional 2-oxoglutarate metabolism enzyme: ABZO31_22675.
- Glycolate => Glyoxylate. Glycolate + Acceptor <=> Glyoxylate + Reduced acceptor (R00476, EC 1.1.99.14). Catalysed by glycolate dehydrogenase FAD-linked subunit: ABZO31_12275.
- L-Glutamate => L-Glutamine. ATP + L-Glutamate + Ammonia <=> ADP + Orthophosphate + L-Glutamine (R00253, EC 6.3.1.2). Catalysed by glutamine synthetase: ABZO31_05570, glnA (ABZO31_08755), glnII (ABZO31_08800), glnA (ABZO31_08965), ABZO31_28830.
- Hydroxypyruvate <=> 2-Hydroxy-3-oxopropanoate (R01394, EC 5.3.1.22). Catalysed by hydroxypyruvate isomerase: ABZO31_26800.
- D-Glycerate <=> 2-Hydroxy-3-oxopropanoate. D-Glycerate + NAD+ <=> 2-Hydroxy-3-oxopropanoate + NADH + H+ (R01745, EC 1.1.1.60). Catalysed by 2-hydroxy-3-oxopropionate reductase: ABZO31_26795.
- D-Glycerate <=> 2-Hydroxy-3-oxopropanoate. D-Glycerate + NADP+ <=> 2-Hydroxy-3-oxopropanoate + NADPH + H+ (R01747, EC 1.1.1.60). Catalysed by 2-hydroxy-3-oxopropionate reductase: ABZO31_26795.
- D-Glycerate => 2-Phospho-D-glycerate. D-Glycerate + ATP <=> 2-Phospho-D-glycerate + ADP (R08572, EC 2.7.1.165). Catalysed by glycerate 2-kinase: ABZO31_27190.
- Acetate => Acetyl-CoA. ATP + Acetate + CoA <=> AMP + Diphosphate + Acetyl-CoA (R00235, EC 6.2.1.1). Catalysed by acetyl-CoA synthetase: acs (ABZO31_18170), ABZO31_26750.
- 4-Hydroxy-2-oxoglutarate <=> Pyruvate + Glyoxylate (R00470, EC 4.1.3.42). Catalysed by 2-dehydro-3-deoxyphosphogluconate aldolase / (4S)-4-hydroxy-2-oxoglutarate aldolase: eda (ABZO31_09240).
- N-Formylderivatives => Formate. 10-Formyltetrahydrofolate + H2O <=> Formate + Tetrahydrofolate (R00944, EC 3.5.1.10). Catalysed by formyltetrahydrofolate deformylase: purU (ABZO31_14225).

This pathway is Glyoxylate and dicarboxylate metabolism - Streptomyces solicamelliae.
KEGG pathway ssoc00630
Class: Metabolism > Carbohydrate metabolism

Modules complete in this genome:
- Propanoyl-CoA metabolism, propanoyl-CoA => succinyl-CoA (M00741)
- Glycine cleavage system (M00621)
